Organism: Francisella tularensis subsp. novicida U112. Proteins placed by automatic annotation (unreviewed entries).

Sub-pathway: GDP-alpha-D-mannose from alpha-D-mannose 1-phosphate (GTP route)
Step 1 of 1: mannose-1-phosphate guanylyltransferase (EC 2.7.7.13). Genes: manC (FTN_1418, A0Q7S2)
  alpha-D-mannose 1-phosphate + GTP + H(+) = GDP-alpha-D-mannose + diphosphate [RHEA:15229]

Pathway: GDP-alpha-D-mannose biosynthesis (nucleotide-sugar biosynthesis) in Francisella tularensis subsp. novicida U112.
